Betalain biosynthesis in Paracoccidioides brasiliensis (strain ATCC MYA-826 / Pb01)
Subsystem of Path2Models BMID000000142134, a genome-scale metabolic model of Paracoccidioides brasiliensis (strain ATCC MYA-826 / Pb01). It holds 1 reaction and 1 gene.
The model assigns no subsystems; reactions are grouped by the KEGG pathway of their KEGG reaction, so a group may be only a fragment of its pathway. Arrows are two-way because the pipeline did not curate directions.

1. S-Adenosyl-L-methionine:catechol O-methyltransferase, EC 2.1.1.6
   H(+) + S-adenosyl-L-homocysteine + 3-methoxytyramine <-> S-adenosyl-L-methionine + dopamine  (intracellular)
   Genes: PAAG_04909